EMBL GEMs Sulfurospirillum cavolei UCH003: Glycolysis / Gluconeogenesis
Organism: Sulfurospirillum cavolei UCH003
11 reactions and 12 genes.
The model file names no subsystems; reactions are grouped by the subsystem or pathway that their identifiers have in BiGG, VMH, KEGG or MetaCyc, so a group may be only a fragment of its pathway.

reaction | equation | compartment | EC | gene rule | PMID
Enolase | D-Glycerate 2-phosphate <-> H2O + Phosphoenolpyruvate | cytosol | 4.2.1.11 | WP_039675617.1 | -
Pyruvate kinase | ADP + H+ + Phosphoenolpyruvate -> ATP + Pyruvate | cytosol | 2.7.1.40 | WP_060826523.1 | -
L-lactate dehydrogenase | L-Lactate + NAD+ <-> H+ + NADH + Pyruvate | cytosol | 1.1.1.27 | WP_060826689.1 | -
Fructose-bisphosphate aldolase | D-Fructose 1,6-bisphosphate <-> Dihydroxyacetone phosphate + Glyceraldehyde 3-phosphate | cytosol | 4.1.2.13 | WP_060826944.1 | -
Triose-phosphate isomerase | Dihydroxyacetone phosphate <-> Glyceraldehyde 3-phosphate | cytosol | 5.3.1.1 | WP_060826575.1 | -
Glyceraldehyde-3-phosphate dehydrogenase | Glyceraldehyde 3-phosphate + NAD+ + Phosphate <-> 3-Phospho-D-glyceroyl phosphate + H+ + NADH | cytosol | 1.2.1.59 | WP_060826577.1 | -
Glyceraldehyde-3-phosphate dehydrogenase (NAD(P)+) (phosphorylating) | 3-Phospho-D-glyceroyl phosphate + H+ + NADPH -> Glyceraldehyde 3-phosphate + NADP+ + Phosphate | cytosol | 1.2.1.59 | WP_060826577.1 | -
Phosphoglycerate kinase | 3-Phospho-D-glycerate + ATP <-> 3-Phospho-D-glyceroyl phosphate + ADP | cytosol | 2.7.2.3 | WP_060826576.1 | -
Fructose-bisphosphatase | D-Fructose 1,6-bisphosphate + H2O -> D-Fructose 6-phosphate + Phosphate | cytosol | 3.1.3.11 | WP_060826397.1 | -
Glucose-6-phosphate isomerase | D-Glucose 6-phosphate <-> D-Fructose 6-phosphate | cytosol | 5.3.1.9 | WP_060825962.1 | -
Phosphoglycerate mutase | D-Glycerate 2-phosphate <-> 3-Phospho-D-glycerate | cytosol | 5.4.2.12 | WP_060825363.1 or WP_060825823.1 or WP_060826044.1 | -

Genes: WP_039675617.1, WP_060826944.1, WP_060826397.1, WP_060826577.1, WP_060826689.1, WP_060825962.1, WP_060826576.1, WP_060825363.1, WP_060825823.1, WP_060826044.1, WP_060826523.1, WP_060826575.1